Pathway: Biosynthesis of siderophore group nonribosomal peptides - Pectobacterium sinaloense
KEGG pathway psia01053
Organism: Pectobacterium sinaloense (Prokaryotes > Bacteria > Enterobacteria > Pectobacterium)
The steps and any description are KEGG's general ones. This genome's genes are matched to them by orthology.
Only part of this genome's gene assignments is listed here.
Class: Metabolism > Metabolism of terpenoids and polyketides

Reactions
- Chorismate <=> Isochorismate (R01717, EC 5.4.4.2). Catalysed by menaquinone-specific isochorismate synthase: menF (ACSJGL_12765).
